Organism: Helianthus annuus
Source: MapMan bin assignment (PLAZA 5.0)

Subgroup 1 (9):
HanXRQChr03g0087071, HanXRQChr04g0094171, HanXRQChr09g0238861, HanXRQChr10g0311571, HanXRQChr10g0318871, HanXRQChr10g0319531, HanXRQChr12g0354521, HanXRQChr12g0360031, HanXRQChr14g0450561

Subgroup 2 (40):
HanXRQChr04g0127111, HanXRQChr11g0336461, HanXRQChr11g0337401, HanXRQChr03g0076371, HanXRQChr09g0263721, HanXRQChr17g0533581, HanXRQChr01g0021891, HanXRQChr06g0165921, HanXRQChr16g0508121, HanXRQChr09g0260141, HanXRQChr13g0408511, HanXRQChr12g0359741, HanXRQChr05g0137671, HanXRQChr08g0229121, HanXRQChr06g0172001, HanXRQChr10g0304211, HanXRQChr17g0555321, HanXRQChr07g0188061, HanXRQChr14g0433371, HanXRQChr10g0290471, HanXRQChr15g0490411, HanXRQChr01g0011741, HanXRQChr03g0073291, HanXRQChr05g0141181, HanXRQChr09g0268141,
HanXRQChr17g0540841, HanXRQChr15g0473801, HanXRQChr14g0449081, HanXRQChr10g0311251, HanXRQChr15g0468891, HanXRQChr05g0159401, HanXRQChr16g0506821, HanXRQChr11g0326291, HanXRQChr03g0066551, HanXRQChr02g0046141, HanXRQChr12g0378421, HanXRQChr09g0249031, HanXRQChr11g0336481, HanXRQChr12g0378361, HanXRQChr11g0336501

Subgroup 3 (16):
HanXRQChr02g0033731, HanXRQChr04g0099991, HanXRQChr05g0157531, HanXRQChr06g0166821, HanXRQChr07g0198781, HanXRQChr08g0235901, HanXRQChr09g0266111, HanXRQChr10g0302641, HanXRQChr12g0363161, HanXRQChr12g0378891, HanXRQChr12g0386171, HanXRQChr13g0393071, HanXRQChr14g0450351, HanXRQChr15g0475051, HanXRQChr15g0495451, HanXRQChr17g0534741

Subgroup 4 (16):
HanXRQChr07g0185451, HanXRQChr07g0192111, HanXRQChr02g0047221, HanXRQChr11g0334001, HanXRQChr10g0294371, HanXRQChr04g0126671, HanXRQChr07g0192081, HanXRQChr11g0328141, HanXRQChr01g0000201, HanXRQChr01g0012621, HanXRQChr11g0328671, HanXRQChr03g0075271, HanXRQChr05g0154191, HanXRQChr05g0142861, HanXRQChr04g0101341, HanXRQChr16g0524741

MapMan bin: Protein modification > phosphorylation > STE protein kinase superfamily
Identifier: 18.4.2
Parent bin: Protein modification > phosphorylation
Child terms with annotated genes: Protein modification > phosphorylation > STE protein kinase superfamily > protein kinase (MAPKK) (9); Protein modification > phosphorylation > STE protein kinase superfamily > protein kinase (MAP3K-MEKK) (40); Protein modification > phosphorylation > STE protein kinase superfamily > protein kinase (MAP4K) (16); Protein modification > phosphorylation > STE protein kinase superfamily > protein kinase (MAP3K-WNK) (16)
